Protein homeostasis > ubiquitin-proteasome system > ubiquitin-fold protein conjugation > ubiquitin conjugation (ubiquitylation) > ubiquitin-ligase E3 activities > RING-domain E3 ligase activities > E3 ubiquitin ligase (PPRT)
Glycine max, MapMan bin assignment (MapMan store resource 533)

Identifier: 19.2.2.1.4.3.12
Parent bin: Protein homeostasis > ubiquitin-proteasome system > ubiquitin-fold protein conjugation > ubiquitin conjugation (ubiquitylation) > ubiquitin-ligase E3 activities > RING-domain E3 ligase activities

Genes assigned to this bin (4):
- LOC100791390 (uncharacterized LOC100791390)
- glyma.05g013200
- LOC100794581 (uncharacterized LOC100794581)
- LOC113000756 (uncharacterized LOC113000756)
